IMP biosynthesis via de novo pathway in Metallosphaera tengchongensis

Class: Purine metabolism. Proteins placed by automatic annotation (unreviewed entries).

Sub-pathway: N(1)-(5-phospho-D-ribosyl)glycinamide from 5-phospho-alpha-D-ribose 1-diphosphate
Step 1 of 2: amidophosphoribosyltransferase (EC 2.4.2.14). Genes: GWK48_03730 (A0A6N0NSD9), purF (GWK48_03725, A0A6N0NWY4)
  5-phospho-beta-D-ribosylamine + L-glutamate + diphosphate = 5-phospho-alpha-D-ribose 1-diphosphate + L-glutamine + H2O [RHEA:14905]

Sub-pathway: N(2)-formyl-N(1)-(5-phospho-D-ribosyl)glycinamide from N(1)-(5-phospho-D-ribosyl)glycinamide (formate route)
Step 1 of 1: phosphoribosylglycinamide formyltransferase 2 (EC 6.3.1.21). Genes: purT (GWK48_08020, A0A6N0NXJ7)
  N(1)-(5-phospho-beta-D-ribosyl)glycinamide + formate + ATP = N(2)-formyl-N(1)-(5-phospho-beta-D-ribosyl)glycinamide + ADP + phosphate + H(+) [RHEA:24829]

Sub-pathway: 5-amino-1-(5-phospho-D-ribosyl)imidazole from N(2)-formyl-N(1)-(5-phospho-D-ribosyl)glycinamide
Step 1 of 2: phosphoribosylformylglycinamidine synthase (EC 6.3.5.3). Genes: purS (GWK48_03710, A0A6N0NW80), purL (GWK48_03720, A0A6N0NWW8)
  N(2)-formyl-N(1)-(5-phospho-beta-D-ribosyl)glycinamide + L-glutamine + ATP + H2O = 2-formamido-N(1)-(5-O-phospho-beta-D-ribosyl)acetamidine + L-glutamate + ADP + phosphate + H(+) [RHEA:17129]
Step 1 of 2: phosphoribosylformylglycinamidine synthase (EC 6.3.5.3); glutaminase (EC 3.5.1.2). Genes: purQ (GWK48_03715, A0A6N0NV86)
  N(2)-formyl-N(1)-(5-phospho-beta-D-ribosyl)glycinamide + L-glutamine + ATP + H2O = 2-formamido-N(1)-(5-O-phospho-beta-D-ribosyl)acetamidine + L-glutamate + ADP + phosphate + H(+) [RHEA:17129]
  L-glutamine + H2O = L-glutamate + NH4(+) [RHEA:15889]

Sub-pathway: 5-amino-1-(5-phospho-D-ribosyl)imidazole-4-carboxylate from 5-amino-1-(5-phospho-D-ribosyl)imidazole (N5-CAIR route)
Step 1 of 2: 5-(carboxyamino)imidazole ribonucleotide synthase (EC 6.3.4.18). Genes: purK (GWK48_00840, A0A6N0NQI6)
  5-amino-1-(5-phospho-beta-D-ribosyl)imidazole + hydrogencarbonate + ATP = 5-carboxyamino-1-(5-phospho-D-ribosyl)imidazole + ADP + phosphate + 2 H(+) [RHEA:19317]
Step 2 of 2: 5-(carboxyamino)imidazole ribonucleotide mutase (EC 5.4.99.18). Genes: purE (GWK48_00845, A0A6N0NZY2)
  5-carboxyamino-1-(5-phospho-D-ribosyl)imidazole + H(+) = 5-amino-1-(5-phospho-D-ribosyl)imidazole-4-carboxylate [RHEA:13193]

Sub-pathway: 5-amino-1-(5-phospho-D-ribosyl)imidazole-4-carboxamide from 5-amino-1-(5-phospho-D-ribosyl)imidazole-4-carboxylate
Step 1 of 2: phosphoribosylaminoimidazolesuccinocarboxamide synthase (EC 6.3.2.6). Genes: purC (GWK48_03705, A0A6N0NU07)
  5-amino-1-(5-phospho-D-ribosyl)imidazole-4-carboxylate + L-aspartate + ATP = (2S)-2-[5-amino-1-(5-phospho-beta-D-ribosyl)imidazole-4-carboxamido]succinate + ADP + phosphate + 2 H(+) [RHEA:22628]
Step 2 of 2: adenylosuccinate lyase (EC 4.3.2.2). Genes: GWK48_05100 (A0A6N0NXL5)
  (2S)-2-[5-amino-1-(5-phospho-beta-D-ribosyl)imidazole-4-carboxamido]succinate = 5-amino-1-(5-phospho-beta-D-ribosyl)imidazole-4-carboxamide + fumarate [RHEA:23920]
  N(6)-(1,2-dicarboxyethyl)-AMP = fumarate + AMP [RHEA:16853]

Sub-pathway: 5-formamido-1-(5-phospho-D-ribosyl)imidazole-4-carboxamide from 5-amino-1-(5-phospho-D-ribosyl)imidazole-4-carboxamide (formate route)
Step 1 of 1: formate--phosphoribosylaminoimidazolecarboxamide ligase (EC 6.3.4.23). Genes: purP (GWK48_05105, A0A6N0P172)
  5-amino-1-(5-phospho-beta-D-ribosyl)imidazole-4-carboxamide + formate + ATP = 5-formamido-1-(5-phospho-D-ribosyl)imidazole-4-carboxamide + ADP + phosphate [RHEA:24836]

Not placed at a step:
Other members. Genes: GWK48_03735 (A0A6N0NUU6), GWK48_03740 (A0A6N0P0Q7)
